# Folate transport and metabolism - Myxococcus stipitatus
KEGG pathway msd04981
Organism: Myxococcus stipitatus (Prokaryotes > Bacteria > Myxococcota > Myxococcus)
Projected from a reference pathway through KEGG orthologs, so not all of it need apply to this organism.
Only part of this genome's gene assignments is listed here.
Class: Organismal Systems > Digestive system

## Genes
  MYSTI_02259: 5-methyltetrahydrofolate--homocysteine methyltransferase [K00548; EC 2.1.1.13]
  MYSTI_05224: serine hydroxymethyltransferase [K00600; EC 2.1.2.1]
